Gluconeogenesis in Dokdonia 4H-3-7-5

Genome GCF_000212355.1 (Bacteroidota); 3 of 6 orthologous groups present.

- PpsA, Phosphoenolpyruvate synthase/pyruvate phosphate dikinase (COG0574; EC 2.7.9.1;EC 2.7.9.2): KRODI_RS14140 (WP_013752304.1, 972 aa)
- PckA, Phosphoenolpyruvate carboxykinase, ATP-dependent (COG1866; EC 4.1.1.49): KRODI_RS06875 (WP_013750867.1, 537 aa)
- Fbp, Fructose-1,6-bisphosphatase (COG0158; EC 3.1.3.11): KRODI_RS04850 (WP_013750462.1, 334 aa)
Not found in this genome: PckG (COG1274), FbpC (COG3855), SuhB (COG0483)
